# C5-Branched dibasic acid metabolism - Eubacterium callanderi
KEGG pathway elm00660
Organism: Eubacterium callanderi (Prokaryotes > Bacteria > Clostridia > Eubacterium)
Projected from a reference pathway through KEGG orthologs, so not all of it need apply to this organism.
Class: Metabolism > Carbohydrate metabolism

Reactions:
  D-erythro-3-Methylmalate <=> 2-Oxobutanoate. 2-Oxobutanoate + CO2 + NADH + H+ <=> D-erythro-3-Methylmalate + NAD+ (R00994, EC 1.1.1.85). Catalysed by 3-isopropylmalate dehydrogenase: ELI_2735.
  Pyruvate => (S)-2-Acetolactate. (S)-2-Acetolactate + CO2 <=> 2 Pyruvate (R00226, EC 2.2.1.6). Catalysed by acetolactate synthase I/II/III large subunit: ELI_2733, ELI_2786, ELI_3311; acetolactate synthase I/III small subunit: ELI_3310.
  (S)-2-Acetolactate => (R)-Acetoin. (S)-2-Acetolactate <=> (R)-Acetoin + CO2 (R02948, EC 4.1.1.5). Catalysed by acetolactate decarboxylase: ELI_3661.

Compounds on the reference map, across all species:
Pyruvate; Acetyl-CoA; L-Glutamate; 2-Oxoglutarate; Acetate; Glyoxylate; Propanoyl-CoA; 2-Oxobutanoate; cis-Aconitate; Itaconate; Itaconyl-CoA; 4-Methylene-L-glutamate; (R)-Acetoin; (3S)-Citramalyl-CoA; 4-Methylene-L-glutamine; Mesaconate; 2-Methylmaleate; trans-Aconitate; (R)-2-Methylmalate; (S)-2-Methylmalate; 2-Hydroxyglutarate; Propanoyl phosphate; L-threo-3-Methylaspartate; (S)-2-Acetolactate; L-erythro-3-Methylmalyl-CoA; 2-Methylfumaryl-CoA; L-threo-3-Methylmalate; Methyloxaloacetate; D-threo-3-Methylmalate; D-erythro-3-Methylmalate; Parapyruvate; 4-Hydroxy-4-methylglutamate; 4-Methylene-2-oxoglutarate; 4-Methyl-L-glutamate; 2-Hydroxyparaconate

Related pathways:
  Glycolysis / Gluconeogenesis; Citrate cycle (TCA cycle); Alanine, aspartate and glutamate metabolism; Valine, leucine and isoleucine biosynthesis; Pyruvate metabolism; Propanoate metabolism; Nicotinate and nicotinamide metabolism
